Dimethylallyl diphosphate biosynthesis in Mucilaginibacter polytrichastri

Class: Isoprenoid biosynthesis. Proteins placed by automatic annotation (unreviewed entries).

Other members. Genes: RG47T_1708 (A0A1Q5ZWX3)
